Lipid metabolism > phytosterol biosynthesis > plant sterol pathway > sterol C-24 methyltransferase
Glycine max, MapMan bin assignment (PLAZA 5.0)

Identifier: 5.5.1.1
Parent bin: Lipid metabolism > phytosterol biosynthesis > plant sterol pathway

Genes assigned to this bin (6):
- SMT2-1 (sterol 24-C methyltransferase 2-1)
- LOC100817534 (cycloartenol-C-24-methyltransferase)
- SMT2-2 (24-methylenesterol C-methyltransferase 2-2)
- LOC100796978 (cycloartenol-C-24-methyltransferase-like)
- LOC548073 (S-adenosyl-L-methionine:delta24-sterol-C-methyltransferase)
- LOC100818061 (cycloartenol-C-24-methyltransferase)
